# Mismatch repair - Piscinibacterium candidicorallinum
KEGG pathway pcaz03430
Organism: Piscinibacterium candidicorallinum (Prokaryotes > Bacteria > Betaproteobacteria > Piscinibacterium)
Projected from a reference pathway through KEGG orthologs, so not all of it need apply to this organism.
Only part of this genome's gene assignments is listed here.
Class: Genetic Information Processing > Replication and repair

Genes
ligA (ACMDW7_08835): DNA ligase (NAD+) [K01972; EC 6.5.1.2]
dnaE (ACMDW7_13870): DNA polymerase III subunit alpha [K02337; EC 2.7.7.7]
dnaN (ACMDW7_00010): DNA polymerase III subunit beta [K02338; EC 2.7.7.7]
holA (ACMDW7_11310): DNA polymerase III subunit delta [K02340; EC 2.7.7.7]
holB (ACMDW7_08325): DNA polymerase III subunit delta' [K02341; EC 2.7.7.7]
ACMDW7_08560: PolC-type DNA polymerase III [K02342; EC 2.7.7.7]
dnaX (ACMDW7_06015): DNA polymerase III subunit gamma/tau [K02343; EC 2.7.7.7]
ssb (ACMDW7_15490): single-strand DNA-binding protein [K03111]
mutS (ACMDW7_10260): DNA mismatch repair protein MutS [K03555]
mutL (ACMDW7_05330): DNA mismatch repair protein MutL [K03572]
xseA (ACMDW7_05535): exodeoxyribonuclease VII large subunit [K03601; EC 3.1.11.6]
xseB (ACMDW7_06220): exodeoxyribonuclease VII small subunit [K03602; EC 3.1.11.6]
recJ (ACMDW7_10010): single-stranded-DNA-specific exonuclease [K07462; EC 3.1.-.-]
